Pathway: Ascorbate and aldarate metabolism - Trichoplax adhaerens (placozoan)
KEGG pathway tad00053
Organism: Trichoplax adhaerens (placozoan) (Eukaryotes > Animals > other Eumetazoa > Placozoans)
Derived from the reference map by orthology, which does not show that the pathway is active here.
Class: Metabolism > Carbohydrate metabolism

## Ascorbate biosynthesis, animals, glucose-1P => ascorbate (module M00129, partly present)
1) D-Glucose 1-phosphate => UDP-glucose. UTP + D-Glucose 1-phosphate <=> Diphosphate + UDP-glucose (R00289, EC 2.7.7.9). Catalysed by UTP--glucose-1-phosphate uridylyltransferase: TRIADDRAFT_32175.
2) UDP-glucose => UDP-glucuronate. UDP-glucose + H2O + 2 NAD+ <=> UDP-glucuronate + 2 NADH + 2 H+ (R00286, EC 1.1.1.22). Catalysed by UDPglucose 6-dehydrogenase: TRIADDRAFT_57391.
3) UDP-glucuronate <=> beta-D-Glucuronoside. UDP-glucuronate + ROH <=> UDP + beta-D-Glucuronoside (R01383, EC 2.4.1.17). Catalysed by glucuronosyltransferase: TRIADDRAFT_13360, TRIADDRAFT_2130, TRIADDRAFT_22133, TRIADDRAFT_22929, TRIADDRAFT_30811, TRIADDRAFT_54143, TRIADDRAFT_54723, TRIADDRAFT_54724, TRIADDRAFT_54725, TRIADDRAFT_54728, TRIADDRAFT_56620, TRIADDRAFT_62079.
4) beta-D-Glucuronoside => D-Glucuronate. Reaction R01478. No gene is listed for this step.
5) D-Glucuronate <=> L-Gulonate. L-Gulonate + NADP+ <=> D-Glucuronate + NADPH + H+ (R01481, EC 1.1.1.2). Catalysed by alcohol dehydrogenase (NADP+): TRIADDRAFT_29280, TRIADDRAFT_34823, TRIADDRAFT_50776.
6) L-Gulonate <=> L-Gulono-1,4-lactone. L-Gulono-1,4-lactone + H2O <=> L-Gulonate (R02933, EC 3.1.1.17). Catalysed by gluconolactonase: TRIADDRAFT_54463.
7) L-Gulono-1,4-lactone => Ascorbate. L-Gulono-1,4-lactone + Oxygen <=> L-xylo-Hexulonolactone + Hydrogen peroxide (R03184, EC 1.1.3.8). Catalysed by L-gulonolactone oxidase: TRIADDRAFT_18858. Then: Ascorbate <=> L-xylo-Hexulonolactone (R00647). Non-enzymatic. Alternatively: L-Gulono-1,4-lactone + Oxygen <=> Ascorbate + Hydrogen peroxide (R10053, EC 1.1.3.8). Catalysed by L-gulonolactone oxidase: TRIADDRAFT_18858.

## Further reactions
UDP-glucuronate => D-Glucuronate. UDP-glucuronate + H2O <=> UDP + D-Glucuronate (R08615, EC 2.4.1.17). Catalysed by glucuronosyltransferase: TRIADDRAFT_13360, TRIADDRAFT_2130, TRIADDRAFT_22133, TRIADDRAFT_22929, TRIADDRAFT_30811, TRIADDRAFT_54143, TRIADDRAFT_54723, TRIADDRAFT_54724, TRIADDRAFT_54725, TRIADDRAFT_54728, TRIADDRAFT_56620, TRIADDRAFT_62079.
D-Glucuronolactone <=> D-Glucarate. D-Glucuronolactone + NAD+ + 2 H2O <=> D-Glucarate + NADH + H+ (R02957, EC 1.2.1.3). Catalysed by aldehyde dehydrogenase (NAD+): TRIADDRAFT_23891, TRIADDRAFT_37388, TRIADDRAFT_59449, TRIADDRAFT_62530; aldehyde dehydrogenase family 9 member A1: TRIADDRAFT_21102; aldehyde dehydrogenase family 7 member A1: TRIADDRAFT_35608.
2,5-Dioxopentanoate <=> 2-Oxoglutarate. 2,5-Dioxopentanoate + NADP+ + H2O <=> 2-Oxoglutarate + NADPH + H+ (R00264, EC 1.2.1.3). Catalysed by aldehyde dehydrogenase (NAD+): TRIADDRAFT_23891, TRIADDRAFT_37388, TRIADDRAFT_59449, TRIADDRAFT_62530.
Dehydroascorbate <=> Ascorbate. Dehydroascorbate + 2 Glutathione <=> Glutathione disulfide + Ascorbate (R01108, EC 1.8.5.1). Catalysed by glutathione dehydrogenase/transferase: TRIADDRAFT_56715.

## Compounds on the reference map, across all species
Pyruvate; 2-Oxoglutarate; UDP-glucose; Ascorbate; GDP-mannose; myo-Inositol; UDP-glucuronate; D-Glucuronate; D-Xylulose 5-phosphate; L-Arabinose; D-Galacturonate; 2,5-Dioxopentanoate; L-Arabinonate; 3-Dehydro-L-gulonate; 5-Dehydro-4-deoxy-D-glucarate; 2-Dehydro-3-deoxy-L-arabinonate; L-Gulonate; D-Glucarate; D-Galactarate; L-Gulono-1,4-lactone; Monodehydroascorbate; L-Ribulose 5-phosphate; L-Arabinono-1,4-lactone; L-Galactono-1,4-lactone; 2-Hydroxy-3-oxopropanoate; Threonate; L-Galactose; GDP-L-galactose; D-Glucuronolactone; 3-Dehydro-L-threonate; L-xylo-Hexulonolactone; L-Xylulose 5-phosphate; 2-Dehydro-3-deoxy-D-glucarate; (4R,5S)-4,5,6-Trihydroxy-2,3-dioxohexanoate; D-Glucuronate 1-phosphate; L-Xylonate; L-Lyxonate; Dehydroascorbate; 3-Dehydro-L-gulonate 6-phosphate; L-Gulose; L-Gulose 1-phosphate; GDP-L-gulose; beta-L-Galactose 1-phosphate; L-Galactonate; L-Ascorbate 6-phosphate; D-Galactaro-1,5-lactone; D-Galactaro-1,4-lactone
